DTDP-L-rhamnose biosynthesis in Acinetobacter tjernbergiae DSM 14971 = CIP 107465

Class: Carbohydrate biosynthesis. Proteins placed by automatic annotation (unreviewed entries).

Member: dTDP-4-dehydrorhamnose 3,5-epimerase (EC 5.1.3.13). Genes: F990_00818 (V2V794)
  dTDP-4-dehydro-6-deoxy-alpha-D-glucose = dTDP-4-dehydro-beta-L-rhamnose [RHEA:16969]
Member: dTDP-4-dehydrorhamnose reductase (EC 1.1.1.133). Genes: F990_00816 (V2W9Q3)
  dTDP-beta-L-rhamnose + NADP(+) = dTDP-4-dehydro-beta-L-rhamnose + NADPH + H(+) [RHEA:21796]
